Virion - Adenovirus - Calonectris borealis (Cory's shearwater)
KEGG pathway cbor03267
Organism: Calonectris borealis (Cory's shearwater) (Eukaryotes > Animals > Birds > other Neoaves)
Derived from the reference map by orthology, which does not show that the pathway is active here.
Only part of this genome's gene assignments is listed here.
Class: Genetic Information Processing > Information processing in viruses

Genes:
  142091120: T-lymphocyte activation antigen CD80-like [K05412]
  CD86 (142089342): T-lymphocyte activation antigen CD86 [K05413]
  CXADR (142091394): coxsackievirus and adenovirus receptor isoform X1 [K06788]
